A KEGG organism pathway
Organism: Weissella viridescens (Prokaryotes > Bacteria > Bacilli > Weissella)
Projected from a reference pathway through KEGG orthologs, so not all of it need apply to this organism.

Reaction sequence 1 (genes listed for only part of it):
1) L-Aspartate => 4-Phospho-L-aspartate. ATP + L-Aspartate <=> ADP + 4-Phospho-L-aspartate (R00480, EC 2.7.2.4). Catalysed by aspartate kinase: IE337_04540.
2) 4-Phospho-L-aspartate => L-Aspartate 4-semialdehyde. L-Aspartate 4-semialdehyde + Orthophosphate + NADP+ <=> 4-Phospho-L-aspartate + NADPH + H+ (R02291, EC 1.2.1.11). Catalysed by aspartate-semialdehyde dehydrogenase: IE337_04505.
3) L-Aspartate 4-semialdehyde <=> L-Homoserine. Reaction R01773 or R01775. No gene is listed for this step.
4) L-Homoserine => O-Phospho-L-homoserine. ATP + L-Homoserine <=> ADP + O-Phospho-L-homoserine (R01771, EC 2.7.1.39). Catalysed by homoserine kinase: IE337_05775.
5) O-Phospho-L-homoserine => L-Threonine. Reaction R01466. No gene is listed for this step.

Further reactions:
* Glycine <=> L-Serine. 5,10-Methylenetetrahydrofolate + Glycine + H2O <=> Tetrahydrofolate + L-Serine (R00945, EC 2.1.2.1). Catalysed by glycine hydroxymethyltransferase: IE337_00660.
* 2-Phospho-D-glycerate <=> 3-Phospho-D-glycerate (R01518, EC 5.4.2.11). Catalysed by 2,3-bisphosphoglycerate-dependent phosphoglycerate mutase: IE337_05930, gpmA (IE337_06955).

Name of this pathway: Glycine, serine and threonine metabolism - Weissella viridescens
KEGG pathway wvr00260
Class: Metabolism > Amino acid metabolism
